Chorismate biosynthesis in Falsiruegeria litorea R37

Class: Metabolic intermediate biosynthesis. Proteins placed by automatic annotation (unreviewed entries).

Sub-pathway: chorismate from D-erythrose 4-phosphate and phosphoenolpyruvate
Step 2 of 7: 3-dehydroquinate synthase (EC 4.2.3.4). Genes: aroB (TRL7639_01817, A0A1Y5SBR6)
  7-phospho-2-dehydro-3-deoxy-D-arabino-heptonate = 3-dehydroquinate + phosphate [RHEA:21968]
Step 3 of 7: 3-dehydroquinate dehydratase (EC 4.2.1.10). Genes: aroQ (TRL7639_02099, A0A1Y5SLM7)
  3-dehydroquinate = 3-dehydroshikimate + H2O [RHEA:21096]
Step 4 of 7: shikimate dehydrogenase (NADP(+)) (EC 1.1.1.25). Genes: aroE (TRL7639_04021, A0A1Y5TQ02)
  shikimate + NADP(+) = 3-dehydroshikimate + NADPH + H(+) [RHEA:17737]
Step 5 of 7: shikimate kinase (EC 2.7.1.71). Genes: aroK_1 (TRL7639_01816, A0A1Y5SFZ7), aroK_2 (TRL7639_04161, A0A1Y5TRK3)
  shikimate + ATP = 3-phosphoshikimate + ADP + H(+) [RHEA:13121]
Step 6 of 7: 3-phosphoshikimate 1-carboxyvinyltransferase (EC 2.5.1.19). Genes: aroA (TRL7639_00814, A0A1Y5RT01)
  3-phosphoshikimate + phosphoenolpyruvate = 5-O-(1-carboxyvinyl)-3-phosphoshikimate + phosphate [RHEA:21256]
Step 7 of 7: chorismate synthase (EC 4.2.3.5). Genes: aroC (TRL7639_00027, A0A1Y5R787)
  5-O-(1-carboxyvinyl)-3-phosphoshikimate = chorismate + phosphate [RHEA:21020]
